One CAZy family.
Activities in Family: CMP-NeuAc: α-galactoside-a-(2,6)-sialyltransferase (EC 2.4.3.-);
Mechanism: Inverting

Characterized enzymes:
bifunctional alternating UDP-Gal: α-1,4-galactosyltransferase / CMP-Neu5Ac: α-2,6-sialyltransferase (SiaD-W-135), EC 2.4.3.- - Neisseria meningitidis W135; GenBank CAA74303.1; UniProt O33390
bifunctional alternating UDP-Glc: α-glucosyltransferase / CMP-Neu5Ac α-sialyltransferase (SiaD-Y), EC 2.4.3.- - Neisseria meningitidis Y:2A:P1.2,5; GenBank CAA74302.1; UniProt O33391

This is GlycosylTransferase family GT97.